Organism: Cribrihabitans marinus. Proteins placed by automatic annotation (unreviewed entries).

Sub-pathway: menaquinol from 1,4-dihydroxy-2-naphthoate
Step 2 of 2: demethylmenaquinone methyltransferase (EC 2.1.1.163); 2-methoxy-6-polyprenyl-1,4-benzoquinol methylase (EC 2.1.1.201). Genes: ubiE (SAMN05444007_11186, A0A1H7DH04)
  a 2-demethylmenaquinol + S-adenosyl-L-methionine = a menaquinol + S-adenosyl-L-homocysteine + H(+) [RHEA:42640]
  a 2-methoxy-6-(all-trans-polyprenyl)benzene-1,4-diol + S-adenosyl-L-methionine = a 5-methoxy-2-methyl-3-(all-trans-polyprenyl)benzene-1,4-diol + S-adenosyl-L-homocysteine + H(+) [RHEA:28286]

Pathway: menaquinone biosynthesis (quinol/quinone metabolism) in Cribrihabitans marinus.
